# RNA processing > pre-mRNA splicing > spliceosome assembly and disassembly > Intron-Lariat Spliceosome (ILS) complex > component STIPL

Organism: Actinidia chinensis
Source: MapMan bin assignment (PLAZA 5.0)

Genes assigned to this bin (2):
- Actinidia27037
- Actinidia08787

Identifier: 16.2.7.3.2
Parent bin: RNA processing > pre-mRNA splicing > spliceosome assembly and disassembly > Intron-Lariat Spliceosome (ILS) complex
